Receptor: FPR1
Organism: Callithrix jacchus

Ligands in cell-cell communication lists:
1. ANXA1: listed by ConnectomeDB2025; inferred from the human pair; PMID 10882119
2. CTSG: listed by ConnectomeDB2025; inferred from the human pair; PMID 15210802
3. FAM3D: listed by ConnectomeDB2025; inferred from the human pair; PMID 29853563
4. TAFA4: listed by ConnectomeDB2025; inferred from the human pair; PMID 25109685